Organism: Durio zibethinus
Source: MapMan bin assignment (PLAZA 5.0)

Genes assigned to this bin (5):
Duzib177G0097, Duzib264G0725, Duzib147G0593, Duzib187G1041, Duzib128G1495

MapMan bin: Lipid metabolism > fatty acid biosynthesis > acetyl-CoA carboxylation > polymeric acetyl-CoA carboxylase complex > BC-BCCP-BADC subcomplex > biotin carboxyl carrier subunit (BCCP)
Identifier: 5.1.3.2.3.2
Parent bin: Lipid metabolism > fatty acid biosynthesis > acetyl-CoA carboxylation > polymeric acetyl-CoA carboxylase complex > BC-BCCP-BADC subcomplex
